Terpenoid backbone biosynthesis in Corynebacterium pseudokroppenstedtii
Subsystem of 2804917.10 (emmamglass/ProbioticsAndWomensHealth), a genome-scale metabolic model of Corynebacterium pseudokroppenstedtii. It holds 13 reactions and 11 genes.
The model file names no subsystems; reactions are grouped by the subsystem or pathway that their identifiers have in BiGG, VMH, KEGG or MetaCyc, so a group may be only a fragment of its pathway.
The model names genes by KEGG entries, such as sth:STH1670. These are probably homologs, not this organism's own genes.

1. (E)-4-hydroxy-3-methylbut-2-en-1-yl diphosphate reductase, EC 1.17.1.2
   1-Hydroxy-2-methyl-2-butenyl 4-diphosphate + NADH + H+ -> DMAPP + H2O + NAD  (cytosol)
   Genes: sth:STH1670 or mtho:MOTHE_c13140

2. Isopentenylpyrophosphate Isomerase, EC 5.3.3.2
   Isopentenyldiphosphate <-> DMAPP  (cytosol)
   Genes: ckp:ckrop_0029

3. (2E,6E)-farnesyl diphosphate synthetase, EC 2.5.1.1
   Isopentenyldiphosphate + DMAPP -> PPi + H+ + Geranyldiphosphate  (cytosol)
   Genes: ckp:ckrop_0731

4. Z-farnesyl diphosphate synthase, EC 2.5.1.68
   Geranyldiphosphate + Isopentenyldiphosphate -> (2Z,6E)-Farnesyl diphosphate + PPi + H+  (cytosol)
   Genes: ckp:ckrop_0567

5. (2E,6E)-farnesyl diphosphate synthase, EC 2.5.1.10
   Isopentenyldiphosphate + Geranyldiphosphate -> PPi + H+ + Farnesyldiphosphate  (cytosol)
   Genes: ckp:ckrop_0731

6. Heppp Synthase, EC 2.5.1.30
   Farnesyldiphosphate + 4 Isopentenyldiphosphate -> all-trans-Heptaprenyl diphosphate + 4 PPi + 4 H+  (cytosol)
   Genes: ckp:ckrop_1882

7. Trans,Trans-Farnesyl-Diphosphate:Isopentenyl-Diphosphate Farnesyltranstransferase, EC 2.5.1.29
   Isopentenyldiphosphate + Farnesyldiphosphate -> PPi + H+ + Geranylgeranyl diphosphate  (cytosol)
   Genes: ckp:ckrop_0731

8. (E)-4-hydroxy-3-methylbut-2-en-1-yl diphosphate reductase, EC 1.17.1.2
   NADPH + H+ + 1-Hydroxy-2-methyl-2-butenyl 4-diphosphate -> Isopentenyldiphosphate + H2O + NADP  (cytosol)
   Genes: sth:STH1670 or mtho:MOTHE_c13140

9. Di-Trans,Poly-Cis-Decaprenyl-Diphosphate:Isopentenyl-Diphosphate, EC 2.5.1.31
   trans,trans,cis-Geranylgeranyl diphosphate + 7 Isopentenyldiphosphate -> 7 PPi + 7 H+ + Bactoprenyl diphosphate  (cytosol)
   Genes: ckp:ckrop_1317

10. (R)-Mevalonate:NADP+ oxidoreductase (CoA acylating), EC 1.1.1.34
   Mevalonic acid + 2 NADP + CoA <-> HMG-CoA + 2 NADPH + 2 H+  (cytosol)
   Genes: ckp:ckrop_0031

11. Atp:(R)-5-Phosphomevalonate Phosphotransferase, EC 2.7.4.2
   5-phosphomevalonate + ATP + H+ <-> ADP + 5-diphosphomevalonate  (cytosol)
   Genes: ckp:ckrop_0028

12. Atp:(R)-5-Diphosphomevalonate Carboxy-Lyase (Adding Atp; Isopentenyl-Diphosphate-Forming), EC 4.1.1.33
   5-diphosphomevalonate + ATP -> Isopentenyldiphosphate + ADP + Phosphate + CO2  (cytosol)
   Genes: ckp:ckrop_0027

13. Cdp-Me Kinase, EC 2.7.1.148
   4--cytidine5-diphospho-2-C-methyl-D-erythritol + ATP <-> 2-phospho-4--cytidine5-diphospho-2-C-methyl-D-erythritol + ADP + H+  (cytosol)
   Genes: ckp:ckrop_0526